fwgem Scytosiphon promiscuus MALE: L-phenylalanine degradation IV (mammalian, via side chain)
Organism: Scytosiphon promiscuus
4 reactions and 18 genes.

- L-phenylalanine + H+ -> 2-phenylethylamine + CO2 in the cytosol. L-Phenylalanine carboxy-lyase, encoded by (S_promiscuus_M_contig2_5209_1) or (S_promiscuus_M_contig4_12246_1 and S_promiscuus_M_contig4_12245_1 and S_promiscuus_M_contig4_12247_1) or (S_promiscuus_M_contig2_5361_1) or (S_promiscuus_M_contig4_12246_1 and S_promiscuus_M_contig4_12245_1) or (S_promiscuus_M_contig4_12247_1).
- 2-phenylethylamine + dioxygen + H2O -> phenylacetaldehyde + ammonium + hydrogen peroxide in the cytosol. phenylethylamine oxidase, encoded by (S_promiscuus_M_contig11_1596_1) or (S_promiscuus_M_contig11_1559_1) or (S_promiscuus_M_contig3_8716_1) or (S_promiscuus_M_contig2_5180_1) or (S_promiscuus_M_contig30_9764_1) or (S_promiscuus_M_contig9_19009_1).
- L-phenylalanine + 2-oxoglutarate <-> 3-phenyl-2-oxopropanoate + L-glutamate in the cytosol. L-Phenylalanine:2-oxoglutarate aminotransferase, encoded by (S_promiscuus_M_contig27_8023_1) or (S_promiscuus_M_contig25_7269_1) or (S_promiscuus_M_contig34_10656_1 and S_promiscuus_M_contig34_10657_1).
- 3-phenyl-2-oxopropanoate + dioxygen -> (2-hydroxyphenyl)acetate + CO2 in the cytosol. 2-oxo-3-phenylpropanoate dioxygenase, encoded by (S_promiscuus_M_contig40_12809_1) or (S_promiscuus_M_contig17_4025_1) or (S_promiscuus_M_contig40_12845_1) or (S_promiscuus_M_contig40_12845_1 and S_promiscuus_M_contig17_4025_1).

Genes: S_promiscuus_M_contig2_5209_1, S_promiscuus_M_contig4_12246_1, S_promiscuus_M_contig4_12245_1, S_promiscuus_M_contig4_12247_1, S_promiscuus_M_contig2_5361_1, S_promiscuus_M_contig27_8023_1, S_promiscuus_M_contig25_7269_1, S_promiscuus_M_contig34_10656_1, S_promiscuus_M_contig34_10657_1, S_promiscuus_M_contig40_12809_1, S_promiscuus_M_contig17_4025_1, S_promiscuus_M_contig40_12845_1, S_promiscuus_M_contig11_1596_1, S_promiscuus_M_contig11_1559_1, S_promiscuus_M_contig3_8716_1, S_promiscuus_M_contig2_5180_1, S_promiscuus_M_contig30_9764_1, S_promiscuus_M_contig9_19009_1